# Predicted complex ITGAD-RCE1
Organism: Homo sapiens
Complex Portal accession: CPX-17572

Components:
ITGAD (Integrin alpha-D, UniProt Q13349)
RCE1 (CAAX prenyl protease 2, UniProt Q9Y256)

hu.MAP: huMAP3_08436.1
Evidence: machine learning method evidence used in automatic assertion (ECO:0008004)